Lipoprotein biosynthesis (signal peptide cleavage) in Puia dinghuensis

Class: Protein modification. Proteins placed by automatic annotation (unreviewed entries).

Other members. Genes: lspA (GCM10011511_42740, A0A8J2UGH6)
